Organism: Medicago truncatula
Source: MapMan bin assignment (PLAZA 5.0)

Factor (1):
Medtr4g022890

Factor (1):
Medtr3g061130

Kinase (1):
Medtr4g094615

MapMan bin: Protein biosynthesis > ribosome biogenesis > small ribosomal subunit (SSU) > SSU processome > pre-40S ribosomal subunit nuclear export
Identifier: 17.1.3.2.2
Parent bin: Protein biosynthesis > ribosome biogenesis > small ribosomal subunit (SSU) > SSU processome
Child terms with annotated genes: Protein biosynthesis > ribosome biogenesis > small ribosomal subunit (SSU) > SSU processome > pre-40S ribosomal subunit nuclear export > export factor (Ltv1) (1); Protein biosynthesis > ribosome biogenesis > small ribosomal subunit (SSU) > SSU processome > pre-40S ribosomal subunit nuclear export > export factor (Dim2) (1); Protein biosynthesis > ribosome biogenesis > small ribosomal subunit (SSU) > SSU processome > pre-40S ribosomal subunit nuclear export > protein kinase (RIO2) (1)
